Glycolysis in Jeotgalibacillus salarius

Class: Carbohydrate degradation. Proteins placed by automatic annotation (unreviewed entries).

Sub-pathway: D-glyceraldehyde 3-phosphate and glycerone phosphate from D-glucose
Step 2 of 4: glucose-6-phosphate isomerase (EC 5.3.1.9). Genes: pgi (E2626_00030, A0A4Y8LMD8)
  alpha-D-glucose 6-phosphate = beta-D-fructose 6-phosphate [RHEA:11816]
Step 3 of 4: 6-phosphofructokinase (EC 2.7.1.11). Genes: pfkA (E2626_09705, A0A4Y8LK17)
  beta-D-fructose 6-phosphate + ATP = beta-D-fructose 1,6-bisphosphate + ADP + H(+) [RHEA:16109]
Step 4 of 4: fructose-bisphosphate aldolase (EC 4.1.2.13). Genes: fda (E2626_08450, A0A4Y8LGW2)
  beta-D-fructose 1,6-bisphosphate = D-glyceraldehyde 3-phosphate + dihydroxyacetone phosphate [RHEA:14729]

Sub-pathway: D-glyceraldehyde 3-phosphate from glycerone phosphate
Step 1 of 1: triose-phosphate isomerase (EC 5.3.1.1). Genes: tpiA (E2626_00615, A0A4Y8LPD4)
  D-glyceraldehyde 3-phosphate = dihydroxyacetone phosphate [RHEA:18585]

Sub-pathway: pyruvate from D-glyceraldehyde 3-phosphate
Step 2 of 5: phosphoglycerate kinase (EC 2.7.2.3). Genes: pgk (E2626_00620, A0A4Y8LLD8)
  (2R)-3-phosphoglycerate + ATP = (2R)-3-phospho-glyceroyl phosphate + ADP [RHEA:14801]
Step 3 of 5: phosphoglycerate mutase (2,3-diphosphoglycerate-dependent) (EC 5.4.2.11); phosphoglycerate mutase (2,3-diphosphoglycerate-independent) (EC 5.4.2.12). Genes: gpmI (E2626_00610, A0A4Y8LMN9)
  (2R)-2-phosphoglycerate = (2R)-3-phosphoglycerate [RHEA:15901]
Step 4 of 5: phosphopyruvate hydratase (EC 4.2.1.11). Genes: eno (E2626_00605, A0A4Y8LQW0)
  (2R)-2-phosphoglycerate = phosphoenolpyruvate + H2O [RHEA:10164]
Step 5 of 5: pyruvate kinase (EC 2.7.1.40). Genes: pyk (E2626_09710, A0A4Y8LEJ7)
  pyruvate + ATP = phosphoenolpyruvate + ADP + H(+) [RHEA:18157]
